EMBL GEMs Mycobacterium litorale F4: Reactions with no subsystem
Organism: Mycobacterium litorale F4
26 reactions and 22 genes.

1. Alcohol dehydrogenase (propanol), EC 1.1.1.202
   Nicotinamide adenine dinucleotide + 1-Propanol <=> H+ + Nicotinamide adenine dinucleotide - reduced + Propanal  (cytosol)
   Genes: WP_078020638.1 or WP_078020642.1

2. Arsenate reductase (thioredoxin), EC 1.20.4.4
   Arsenate + Reduced thioredoxin => Arsenite + H2O + Oxidized thioredoxin  (cytosol)
   Genes: WP_078018789.1

3. 4 carboxymuconolactone decarboxylase, EC 4.1.1.44
   4-Carboxymuconolactone => CO2 + H+ + 5-Oxo-4,5-dihydrofuran-2-acetate  (cytosol)
   Genes: WP_078020971.1

4. CYSS2, EC 2.5.1.47
   O-Acetyl-L-serine + Thiosulfate => Acetate + S-Sulfo-L-cysteine  (cytosol)
   Genes: WP_078019425.1

5. ECHH 0
   H2 + 2 Ferredoxin (oxidized) 2[4Fe-4S] <=> 2 H+ + 2 Ferredoxin (reduced) 2[4Fe-4S]  (cytosol)

6. 3 hydroxyacyl CoA dehydratase  3 hydroxydodecanoyl CoA
   (S)-3-Hydroxydodecanoyl-CoA <=> H2O + Trans Dodec 2 enoyl CoA  (cytosol)
   Genes: WP_078019941.1 or WP_078020137.1

7. NAD(P)H-flavin oxidoreductase, EC 1.5.1.39
   Reduced FMN + Nicotinamide adenine dinucleotide phosphate => FMN + H+ + Nicotinamide adenine dinucleotide phosphate - reduced  (cytosol)
   Genes: WP_078022384.1

8. Acetohydroxy acid isomeroreductase, EC 1.1.1.86
   (S)-2-Acetolactate + H+ + Nicotinamide adenine dinucleotide phosphate - reduced => (R)-2,3-Dihydroxy-3-methylbutanoate + Nicotinamide adenine dinucleotide phosphate  (cytosol)
   Genes: WP_078020083.1

9. 3-ketoacyl-CoA thiolase, EC 2.3.1.9
   3-Oxohexanoyl-CoA + Coenzyme A => Acetyl-CoA + Butanoyl-CoA  (cytosol)
   Genes: WP_078018220.1 or WP_078019744.1 or WP_078021069.1

10. 3-ketoacyl-CoA thiolase, EC 2.3.1.9
   3-Oxooctanoyl-CoA + Coenzyme A => Acetyl-CoA + Hexanoyl-CoA (n-C6:0CoA)  (cytosol)
   Genes: WP_078018220.1 or WP_078019744.1 or WP_078021069.1

11. 3-ketoacyl-CoA thiolase, EC 2.3.1.9
   3-Oxodecanoyl-CoA + Coenzyme A => Acetyl-CoA + Octanoyl-CoA (n-C8:0CoA)  (cytosol)
   Genes: WP_078018220.1 or WP_078019744.1 or WP_078021069.1

12. 3-ketoacyl-CoA thiolase, EC 2.3.1.9
   3-Oxododecanoyl-CoA + Coenzyme A => Acetyl-CoA + Decanoyl-CoA (n-C10:0CoA)  (cytosol)
   Genes: WP_078018220.1 or WP_078019744.1 or WP_078021069.1

13. 3-ketoacyl-CoA thiolase, EC 2.3.1.9
   3-Oxotetradecanoyl-CoA + Coenzyme A => Acetyl-CoA + Dodecanoyl-CoA (n-C12:0CoA)  (cytosol)
   Genes: WP_078018220.1 or WP_078019744.1 or WP_078021069.1

14. 3-ketoacyl-CoA thiolase, EC 2.3.1.9
   3-Oxohexadecanoyl-CoA + Coenzyme A => Acetyl-CoA + Tetradecanoyl-CoA (n-C14:0CoA)  (cytosol)
   Genes: WP_078018220.1 or WP_078019744.1 or WP_078021069.1

15. Nicotinate phosphoribosyltransferase
   Nicotinate D-ribonucleotide + Diphosphate <=> H+ + Nicotinate + 5-Phospho-alpha-D-ribose 1-diphosphate  (cytosol)
   Genes: WP_078018459.1

16. NADH oxidase, EC 1.6.3.3
   H+ + Nicotinamide adenine dinucleotide - reduced + O2 => Hydrogen peroxide + Nicotinamide adenine dinucleotide  (cytosol)
   Genes: WP_078019100.1 and WP_078019252.1

17. OP4ENH3, EC 4.2.1.80
   H2O + 2-Oxopent-4-enoate => 4-Hydroxy-2-oxopentanoate  (cytosol)
   Genes: WP_078021039.1

18. HOPNTAL3, EC 4.1.3.39
   4-Hydroxy-2-oxopentanoate => Acetaldehyde + Pyruvate  (cytosol)
   Genes: WP_078020222.1

19. Phosphoglucosamine mutase, EC 5.4.2.10
   D-Glucosamine 6-phosphate => D-Glucosamine 1-phosphate  (cytosol)

20. Phosphoglycerate mutase, EC 5.4.2.12
   3-Phospho-D-glycerate <=> D-Glycerate 2-phosphate  (cytosol)
   Genes: WP_078018708.1

21. PPGKr, EC 3.1.3.9
   D-Glucose 6-phosphate + H2O => D-Glucose + Phosphate  (cytosol)
   Genes: WP_078019839.1

22. Xylose isomerase, EC 5.3.1.5
   D-Fructose => D-Glucose  (cytosol)
   Genes: WP_078018145.1

23. Cysteine lyase (nadph)
   L-Cysteine + H+ + Nicotinamide adenine dinucleotide phosphate - reduced => L-Alanine + Hydrogen sulfide + Nicotinamide adenine dinucleotide phosphate  (cytosol)
   Genes: WP_078021269.1

24. Biomass reaction
   0.000215957 10-Formyltetrahydrofolate + 0.497466 L-Alanine + 0.000215957 S-Adenosyl-L-methionine + 0.286451 L-Arginine + 0.233442 L-Asparagine + 0.233442 L-Aspartate + 52.4155 ATP + 0.00504062 Calcium + 0.00504062 Chloride + 0.000557809 Coenzyme A + 9.68419e-05 Co2+ + 0.129292 CTP + 0.000686609 Cu2+ + 0.0886878 L-Cysteine + 0.0253397 DATP + 0.0261638 DCTP + 0.0261638 DGTP + 0.0253397 DTTP + 0.000215957 Flavin adenine dinucleotide oxidized + 0.00650293 Fe2+ + 0.00756142 Fe3+ + 0.254849 L-Glutamine + 0.254849 L-Glutamate + 0.59329 Glycine + 0.208303 GTP + 47.0666 H2O + 0.0917461 L-Histidine + 0.281354 L-Isoleucine + 0.189029 Potassium + 0.436303 L-Leucine + 0.332324 L-Lysine + 0.148832 L-Methionine + 0.00840103 Magnesium + 0.000215957 5,10-Methylenetetrahydrofolate + 0.000669178 Mn2+ + 9.68419e-05 Menaquinol 8 + 0.00177318 Nicotinamide adenine dinucleotide + 0.000432883 Nicotinamide adenine dinucleotide phosphate + 0.179414 L-Phenylalanine + 0.214074 L-Proline + 0.000215957 Pyridoxal 5'-phosphate + 0.000215957 Riboflavin + 0.208977 L-Serine + 0.004201 Sulfate + 0.000215957 5,6,7,8-Tetrahydrofolate + 0.000215957 Thiamine diphosphate + 0.245675 L-Threonine + 0.0550478 L-Tryptophan + 0.133541 L-Tyrosine + 0.0968419 Undecaprenyl-diphospho-N-acetylmuramoyl-(N-acetylglucosamine)-L-ala-D-glu-meso-2,6-diaminopimeloyl-D-ala-D-ala + 0.139553 UTP + 0.409798 L-Valine + 0.000330231 Zinc => 52.2462 ADP + 52.2462 H+ + 52.242 Phosphate + 0.749462 Diphosphate  (cytosol)

25. Cystathionine g lyase
   H2O + L Cystathionine => 2-Oxobutanoate + L-Cysteine + Ammonium  (cytosol)
   Genes: WP_078020069.1

26. O succinylhomoserine lyase  L cysteine
   L-Cysteine + O-Succinyl-L-homoserine => H+ + Succinate + L Cystathionine  (cytosol)